Glycolysis in Thermotoga petrophila RKU-1

Class: Carbohydrate degradation. Proteins placed by automatic annotation (unreviewed entries).

Sub-pathway: D-glyceraldehyde 3-phosphate and glycerone phosphate from D-glucose
Step 2 of 4: glucose-6-phosphate isomerase (EC 5.3.1.9). Genes: pgi (Tpet_1398, A5IMI8)
  alpha-D-glucose 6-phosphate = beta-D-fructose 6-phosphate [RHEA:11816]
Step 3 of 4: diphosphate--fructose-6-phosphate 1-phosphotransferase (EC 2.7.1.90). Genes: pfp (Tpet_0623, A5IKC0)
  beta-D-fructose 6-phosphate + diphosphate = beta-D-fructose 1,6-bisphosphate + phosphate + H(+) [RHEA:13613]

Sub-pathway: D-glyceraldehyde 3-phosphate from glycerone phosphate
Step 1 of 1: triose-phosphate isomerase (EC 5.3.1.1). Genes: tpiA (Tpet_0241, A5IJ97)
  D-glyceraldehyde 3-phosphate = dihydroxyacetone phosphate [RHEA:18585]

Sub-pathway: pyruvate from D-glyceraldehyde 3-phosphate
Step 5 of 5: pyruvate kinase (EC 2.7.1.40). Genes: Tpet_0716 (A5IKL3)
  pyruvate + ATP = phosphoenolpyruvate + ADP + H(+) [RHEA:18157]
